One subsystem of EMBL GEMs Paenibacillus stellifer DSM 14472, a genome-scale metabolic model of Paenibacillus stellifer DSM 14472: 3 reactions and 2 genes.
The model file names no subsystems; reactions are grouped by the subsystem or pathway that their identifiers have in BiGG, VMH, KEGG or MetaCyc, so a group may be only a fragment of its pathway.

reaction | equation | compartment | EC | gene rule | PMID
Dihydropyrimidinase (5,6-dihydrouracil) | 5,6-dihydrouracil + H2O -> H+ + N-Carbamoyl-beta-alanine | cytosol | 3.5.2.2 | - | -
B-ureidopropionase | 2 H+ + H2O + N-Carbamoyl-beta-alanine -> Beta-Alanine + CO2 + Ammonium | cytosol | 3.5.1.6 | WP_038693072.1 | -
Dihydrouracil dehydrogenase (NADP) | 5,6-dihydrouracil + NADP+ <-> H+ + NADPH + Uracil | cytosol | 1.3.1.2 | WP_038699504.1 | -

Subsystem: Pyrimidine catabolism